FMN biosynthesis in Vibrio marinisediminis

Class: Cofactor biosynthesis. Proteins placed by automatic annotation (unreviewed entries).

Sub-pathway: FMN from riboflavin (ATP route)
Step 1 of 1: riboflavin kinase (EC 2.7.1.26); FAD synthase (EC 2.7.7.2). Genes: ribF (H2O73_19190, A0A7W2FUJ0)
  riboflavin + ATP = FMN + ADP + H(+) [RHEA:14357]
  FMN + ATP + H(+) = FAD + diphosphate [RHEA:17237]
